# Lipid metabolism > fatty acid biosynthesis > acetyl-CoA generation > plastidial pyruvate dehydrogenase complex > E1 pyruvate dehydrogenase subcomplex > subunit beta

Organism: Setaria italica
Source: MapMan bin assignment (PLAZA 5.0)

Genes assigned to this bin (2):
- Seita.3G391300
- Seita.9G156800

Identifier: 5.1.2.2.1.2
Parent bin: Lipid metabolism > fatty acid biosynthesis > acetyl-CoA generation > plastidial pyruvate dehydrogenase complex > E1 pyruvate dehydrogenase subcomplex
